Organism: Selenomonas ruminantium sub lactilytica TAM6421, genome GCF_000284095.1 (Negativicutes); 3 of 8 orthologous groups of one pathway present.

- dxs, Deoxyxylulose-5-phosphate synthase (COG1154; EC 2.2.1.7): SELR_RS06225 (WP_041914621.1, 623 aa), SELR_RS15875 (WP_014431062.1, 495 aa)
- SNZ1, Pyridoxal 5'-phosphate synthase subunit PdxS (COG0214; EC 4.3.3.6): SELR_RS00445 (WP_014423244.1, 295 aa)
- SNZ2, Pyridoxal 5'-phosphate synthase subunit PdxT (glutamine amidotransferase) (COG0311; EC 4.3.3.6): SELR_RS00450 (WP_014423245.1, 190 aa)
Not found in this genome: PdxB (COG1052), pdxA (COG1995), pdxJ (COG0854), pdxK (COG2240), pdxH (COG0259)

Pathway or system: Pyridoxal phosphate biosynthesis.
